Flagellar assembly - Rhodoferax saidenbachensis
KEGG pathway rsb02040
Organism: Rhodoferax saidenbachensis (Prokaryotes > Bacteria > Betaproteobacteria > Rhodoferax)
The steps and any description are KEGG's general ones. This genome's genes are matched to them by orthology.
Only part of this genome's gene assignments is listed here.
Class: Cellular Processes > Cell motility

Genes:
  RS694_02730: flagellar basal-body rod protein FlgB [K02387]
  RS694_02725: flagellar basal body rod protein FlgC [K02388]
  flgF (RS694_02710): flagellar basal-body rod protein FlgF [K02391]
  RS694_02695: flagellar biosynthesis protein FlgI [K02394]
  RS694_02685: flagellar hook-associated protein FlgK [K02396]
  RS694_02680: flagellar hook-associated protein 3 [K02397]
  RS694_02770: flagellar biosynthetic protein FlhB [K02401]
  RS694_02795: flagellar transcriptional regulator FlhD [K02403]
  fliA (RS694_02750): RNA polymerase sigma factor FliA [K02405]
  RS694_02800: flagellin [K02406]
  RS694_02805: flagellin [K02406]
  RS694_03015: flagellar hook-basal body complex protein FliE [K02408]
  RS694_03060: flagellar motor switch protein FliN [K02417]
  RS694_02820: flagellar protein FliT [K02423]
  RS694_10430: flagellar motor stator protein MotA [K02556]
  RS694_12105: flagellar motor stator protein MotA [K02556]
  RS694_02785: flagellar motor protein MotB [K02557]
